Organism: Thermosulfuriphilus ammonigenes ST65, genome GCF_011207455.1 (Thermodesulfobacteriota); 11 of 15 orthologous groups of one pathway present.

- NuoB, NADH:ubiquinone oxidoreductase 20 kD subunit (chain B) or related Fe-S oxidoreductase (COG0377; EC 7.1.1.2): G4V39_RS00210 (WP_166031007.1, 164 aa), G4V39_RS08940 (WP_166032603.1, 171 aa)
  a ubiquinone + NADH + 5 H(+)(in) = a ubiquinol + NAD(+) + 4 H(+)(out)
- NuoD, NADH:ubiquinone oxidoreductase 49 kD subunit (chain D) (COG0649; EC 7.1.1.2): G4V39_RS00220 (WP_166031009.1, 379 aa), G4V39_RS08950 (WP_166032605.1, 409 aa)
  a ubiquinone + NADH + 5 H(+)(in) = a ubiquinol + NAD(+) + 4 H(+)(out)
- NuoK, NADH:ubiquinone oxidoreductase subunit 11 or 4L (chain K) (COG0713; EC 7.1.1.2): G4V39_RS00240 (WP_166031013.1, 103 aa), G4V39_RS08970 (WP_166032609.1, 100 aa)
  a ubiquinone + NADH + 5 H(+)(in) = a ubiquinol + NAD(+) + 4 H(+)(out)
- NuoA, NADH:ubiquinone oxidoreductase subunit 3 (chain A) (COG0838; EC 7.1.1.2): G4V39_RS00205 (WP_166031006.1, 121 aa), G4V39_RS08935 (WP_210412081.1, 122 aa)
  a ubiquinone + NADH + 5 H(+)(in) = a ubiquinol + NAD(+) + 4 H(+)(out)
- NuoJ, NADH:ubiquinone oxidoreductase subunit 6 (chain J) (COG0839; EC 7.1.1.2): G4V39_RS00235 (WP_166031012.1, 163 aa), G4V39_RS08965 (WP_166032608.1, 177 aa)
  a ubiquinone + NADH + 5 H(+)(in) = a ubiquinol + NAD(+) + 4 H(+)(out)
- NuoC, NADH:ubiquinone oxidoreductase 27 kD subunit (chain C) (COG0852; EC 7.1.1.2): G4V39_RS00215 (WP_166031008.1, 161 aa), G4V39_RS08945 (WP_166032604.1, 183 aa)
  a ubiquinone + NADH + 5 H(+)(in) = a ubiquinol + NAD(+) + 4 H(+)(out)
- NuoH, NADH:ubiquinone oxidoreductase subunit 1 (chain H) (COG1005; EC 7.1.1.2): G4V39_RS00225 (WP_166031010.1, 347 aa), G4V39_RS08955 (WP_166032606.1, 338 aa)
  a ubiquinone + NADH + 5 H(+)(in) = a ubiquinol + NAD(+) + 4 H(+)(out)
- NuoN, NADH:ubiquinone oxidoreductase subunit 2 (chain N) (COG1007; EC 7.1.1.2): G4V39_RS00255 (WP_166031016.1, 514 aa), G4V39_RS08985 (WP_166032612.1, 475 aa)
  a ubiquinone + NADH + 5 H(+)(in) = a ubiquinol + NAD(+) + 4 H(+)(out)
- NuoM, NADH:ubiquinone oxidoreductase subunit 4 (chain M) (COG1008; EC 7.1.1.2): G4V39_RS00250 (WP_166031015.1, 527 aa), G4V39_RS08980 (WP_246169653.1, 508 aa)
  a ubiquinone + NADH + 5 H(+)(in) = a ubiquinol + NAD(+) + 4 H(+)(out)
- NuoL, Membrane H+-translocase/NADH:ubiquinone oxidoreductase subunit 5 (chain L)/Multisubunit Na+/H+ antiporter, MnhA subunit (COG1009; EC 7.1.1.2): G4V39_RS00245 (WP_166031014.1, 666 aa), G4V39_RS08975 (WP_166032610.1, 649 aa)
  a ubiquinone + NADH + 5 H(+)(in) = a ubiquinol + NAD(+) + 4 H(+)(out)
- NuoI, Formate hydrogenlyase subunit 6/NADH:ubiquinone oxidoreductase 23 kD subunit (chain I) (COG1143; EC 7.1.1.2): G4V39_RS00230 (WP_166031011.1, 255 aa), G4V39_RS08960 (WP_166032607.1, 181 aa)
  a ubiquinone + NADH + 5 H(+)(in) = a ubiquinol + NAD(+) + 4 H(+)(out)
Not found in this genome: NuoG (COG1034), NuoF (COG1894), NuoE (COG1905), NDUFA12 (COG3761)

Pathway or system: NADH dehydrogenase.
